L-lysine biosynthesis via DAP pathway in Limimonas halophila

Class: Amino-acid biosynthesis. Proteins placed by automatic annotation (unreviewed entries).

Sub-pathway: (S)-tetrahydrodipicolinate from L-aspartate
Step 1 of 4: aspartate kinase (EC 2.7.2.4). Genes: SAMN05216241_103126 (A0A1G7PXR2)
  L-aspartate + ATP = 4-phospho-L-aspartate + ADP [RHEA:23776]
Step 2 of 4: aspartate-semialdehyde dehydrogenase (EC 1.2.1.11). Genes: asd (SAMN05216241_11151, A0A1G7U3P4)
  L-aspartate 4-semialdehyde + phosphate + NADP(+) = 4-phospho-L-aspartate + NADPH + H(+) [RHEA:24284]
Step 3 of 4: 4-hydroxy-tetrahydrodipicolinate synthase (EC 4.3.3.7). Genes: dapA (SAMN05216241_102407, A0A1G7P297)
  L-aspartate 4-semialdehyde + pyruvate = (2S,4S)-4-hydroxy-2,3,4,5-tetrahydrodipicolinate + H2O + H(+) [RHEA:34171]
Step 4 of 4: 4-hydroxy-tetrahydrodipicolinate reductase (EC 1.17.1.8). Genes: dapB (SAMN05216241_10884, A0A1G7T4D4)
  (S)-2,3,4,5-tetrahydrodipicolinate + NAD(+) + H2O = (2S,4S)-4-hydroxy-2,3,4,5-tetrahydrodipicolinate + NADH + H(+) [RHEA:35323]
  (S)-2,3,4,5-tetrahydrodipicolinate + NADP(+) + H2O = (2S,4S)-4-hydroxy-2,3,4,5-tetrahydrodipicolinate + NADPH + H(+) [RHEA:35331]

Sub-pathway: LL-2,6-diaminopimelate from (S)-tetrahydrodipicolinate (succinylase route)
Step 1 of 3: 2,3,4,5-tetrahydropyridine-2,6-dicarboxylate N-succinyltransferase (EC 2.3.1.117). Genes: dapD (SAMN05216241_10986, A0A1G7TI08)
  (S)-2,3,4,5-tetrahydrodipicolinate + succinyl-CoA + H2O = (S)-2-succinylamino-6-oxoheptanedioate + CoA [RHEA:17325]
Step 3 of 3: succinyl-diaminopimelate desuccinylase (EC 3.5.1.18). Genes: dapE (SAMN05216241_10987, A0A1G7TH83)
  N-succinyl-(2S,6S)-2,6-diaminopimelate + H2O = (2S,6S)-2,6-diaminopimelate + succinate [RHEA:22608]

Sub-pathway: DL-2,6-diaminopimelate from LL-2,6-diaminopimelate
Step 1 of 1: diaminopimelate epimerase (EC 5.1.1.7). Genes: dapF (SAMN05216241_101358, A0A1G7LSC2)
  (2S,6S)-2,6-diaminopimelate = meso-2,6-diaminopimelate [RHEA:15393]

Sub-pathway: L-lysine from DL-2,6-diaminopimelate
Step 1 of 1: diaminopimelate decarboxylase (EC 4.1.1.20). Genes: SAMN05216241_11440 (A0A1G7UHV7)
  meso-2,6-diaminopimelate + H(+) = L-lysine + CO2 [RHEA:15101]
